Regulon: Tp57577_TGAC_v2_gene27903 targets
Species: Trifolium pratense
Database: PlantRegMap
Method: promoter scan with the factor's binding motif, no further support

Genes with the motif in their promoter (666):
Tp57577_TGAC_v2_gene19387 Tp57577_TGAC_v2_gene16871 Tp57577_TGAC_v2_gene17907 Tp57577_TGAC_v2_gene9650 Tp57577_TGAC_v2_gene34904 Tp57577_TGAC_v2_gene34865 Tp57577_TGAC_v2_gene39503 Tp57577_TGAC_v2_gene14057 Tp57577_TGAC_v2_gene33983 Tp57577_TGAC_v2_gene27781 Tp57577_TGAC_v2_gene13742 Tp57577_TGAC_v2_gene24829 Tp57577_TGAC_v2_gene1900 Tp57577_TGAC_v2_gene15986 Tp57577_TGAC_v2_gene397 Tp57577_TGAC_v2_gene21548 Tp57577_TGAC_v2_gene4820 Tp57577_TGAC_v2_gene32565 Tp57577_TGAC_v2_gene13683 Tp57577_TGAC_v2_gene17725 Tp57577_TGAC_v2_gene11367 Tp57577_TGAC_v2_gene7930 Tp57577_TGAC_v2_gene8744 Tp57577_TGAC_v2_gene14025 Tp57577_TGAC_v2_gene26259
Tp57577_TGAC_v2_gene17198 Tp57577_TGAC_v2_gene37507 Tp57577_TGAC_v2_gene40832 Tp57577_TGAC_v2_gene30562 Tp57577_TGAC_v2_gene20407 Tp57577_TGAC_v2_gene27635 Tp57577_TGAC_v2_gene17699 Tp57577_TGAC_v2_gene24823 Tp57577_TGAC_v2_gene9819 Tp57577_TGAC_v2_gene32317 Tp57577_TGAC_v2_gene5634 Tp57577_TGAC_v2_gene18325 Tp57577_TGAC_v2_gene17465 Tp57577_TGAC_v2_gene6111 Tp57577_TGAC_v2_gene30605 Tp57577_TGAC_v2_gene724 Tp57577_TGAC_v2_gene35518 Tp57577_TGAC_v2_gene19972 Tp57577_TGAC_v2_gene37888 Tp57577_TGAC_v2_gene33870 Tp57577_TGAC_v2_gene31405 Tp57577_TGAC_v2_gene2523 Tp57577_TGAC_v2_gene18497 Tp57577_TGAC_v2_gene13622 Tp57577_TGAC_v2_gene18517
Tp57577_TGAC_v2_gene27366 Tp57577_TGAC_v2_gene38592 Tp57577_TGAC_v2_gene39263 Tp57577_TGAC_v2_gene26211 Tp57577_TGAC_v2_gene13069 Tp57577_TGAC_v2_gene34301 Tp57577_TGAC_v2_gene37013 Tp57577_TGAC_v2_gene10117 Tp57577_TGAC_v2_gene10162 Tp57577_TGAC_v2_gene17922 Tp57577_TGAC_v2_gene21874 Tp57577_TGAC_v2_gene2248 Tp57577_TGAC_v2_gene11602 Tp57577_TGAC_v2_gene31897 Tp57577_TGAC_v2_gene16493 Tp57577_TGAC_v2_gene7131 Tp57577_TGAC_v2_gene467 Tp57577_TGAC_v2_gene22949 Tp57577_TGAC_v2_gene30974 Tp57577_TGAC_v2_gene20735 Tp57577_TGAC_v2_gene38752 Tp57577_TGAC_v2_gene10395 Tp57577_TGAC_v2_gene9966 Tp57577_TGAC_v2_gene22549 Tp57577_TGAC_v2_gene10483
Tp57577_TGAC_v2_gene17397 Tp57577_TGAC_v2_gene30772 Tp57577_TGAC_v2_gene15934 Tp57577_TGAC_v2_gene24993 Tp57577_TGAC_v2_gene5543 Tp57577_TGAC_v2_gene1054 Tp57577_TGAC_v2_gene40177 Tp57577_TGAC_v2_gene29499 Tp57577_TGAC_v2_gene17687 Tp57577_TGAC_v2_gene32539 Tp57577_TGAC_v2_gene33031 Tp57577_TGAC_v2_gene1241 Tp57577_TGAC_v2_gene4675 Tp57577_TGAC_v2_gene7030 Tp57577_TGAC_v2_gene14464 Tp57577_TGAC_v2_gene26936 Tp57577_TGAC_v2_gene23956 Tp57577_TGAC_v2_gene15505 Tp57577_TGAC_v2_gene34506 Tp57577_TGAC_v2_gene10569 Tp57577_TGAC_v2_gene33211 Tp57577_TGAC_v2_gene20853 Tp57577_TGAC_v2_gene40064 Tp57577_TGAC_v2_gene8837 Tp57577_TGAC_v2_gene28386
Tp57577_TGAC_v2_gene16104 Tp57577_TGAC_v2_gene38891 Tp57577_TGAC_v2_gene15359 Tp57577_TGAC_v2_gene27051 Tp57577_TGAC_v2_gene33442 Tp57577_TGAC_v2_gene10316 Tp57577_TGAC_v2_gene2522 Tp57577_TGAC_v2_gene10241 Tp57577_TGAC_v2_gene32710 Tp57577_TGAC_v2_gene30116 Tp57577_TGAC_v2_gene36298 Tp57577_TGAC_v2_gene29014 Tp57577_TGAC_v2_gene27082 Tp57577_TGAC_v2_gene14061 Tp57577_TGAC_v2_gene3351 Tp57577_TGAC_v2_gene6238 Tp57577_TGAC_v2_gene17520 Tp57577_TGAC_v2_gene20588 Tp57577_TGAC_v2_gene9474 Tp57577_TGAC_v2_gene11775 Tp57577_TGAC_v2_gene37185 Tp57577_TGAC_v2_gene191 Tp57577_TGAC_v2_gene2524 Tp57577_TGAC_v2_gene28709 Tp57577_TGAC_v2_gene23763
Tp57577_TGAC_v2_gene15469 Tp57577_TGAC_v2_gene24637 Tp57577_TGAC_v2_gene4058 Tp57577_TGAC_v2_gene34699 Tp57577_TGAC_v2_gene33140 Tp57577_TGAC_v2_gene34986 Tp57577_TGAC_v2_gene9314 Tp57577_TGAC_v2_gene38462 Tp57577_TGAC_v2_gene29152 Tp57577_TGAC_v2_gene7011 Tp57577_TGAC_v2_gene11180 Tp57577_TGAC_v2_gene23392 Tp57577_TGAC_v2_gene20910 Tp57577_TGAC_v2_gene27227 Tp57577_TGAC_v2_gene38836 Tp57577_TGAC_v2_gene1559 Tp57577_TGAC_v2_gene36922 Tp57577_TGAC_v2_gene27538 Tp57577_TGAC_v2_gene38254 Tp57577_TGAC_v2_gene4268 Tp57577_TGAC_v2_gene22926 Tp57577_TGAC_v2_gene4681 Tp57577_TGAC_v2_gene31835 Tp57577_TGAC_v2_gene2016 Tp57577_TGAC_v2_gene13302
Tp57577_TGAC_v2_gene39771 Tp57577_TGAC_v2_gene18617 Tp57577_TGAC_v2_gene3277 Tp57577_TGAC_v2_gene9616 Tp57577_TGAC_v2_gene11026 Tp57577_TGAC_v2_gene4705 Tp57577_TGAC_v2_gene8836 Tp57577_TGAC_v2_gene12953 Tp57577_TGAC_v2_gene32653 Tp57577_TGAC_v2_gene14955 Tp57577_TGAC_v2_gene12784 Tp57577_TGAC_v2_gene29879 Tp57577_TGAC_v2_gene4022 Tp57577_TGAC_v2_gene22388 Tp57577_TGAC_v2_gene11047 Tp57577_TGAC_v2_gene30979 Tp57577_TGAC_v2_gene3553 Tp57577_TGAC_v2_gene15401 Tp57577_TGAC_v2_gene40352 Tp57577_TGAC_v2_gene27160 Tp57577_TGAC_v2_gene23820 Tp57577_TGAC_v2_gene16428 Tp57577_TGAC_v2_gene33545 Tp57577_TGAC_v2_gene18957 Tp57577_TGAC_v2_gene28937
Tp57577_TGAC_v2_gene678 Tp57577_TGAC_v2_gene28145 Tp57577_TGAC_v2_gene7509 Tp57577_TGAC_v2_gene2028 Tp57577_TGAC_v2_gene29803 Tp57577_TGAC_v2_gene8891 Tp57577_TGAC_v2_gene65 Tp57577_TGAC_v2_gene19830 Tp57577_TGAC_v2_gene15560 Tp57577_TGAC_v2_gene1210 Tp57577_TGAC_v2_gene30117 Tp57577_TGAC_v2_gene562 Tp57577_TGAC_v2_gene15410 Tp57577_TGAC_v2_gene27260 Tp57577_TGAC_v2_gene20696 Tp57577_TGAC_v2_gene17455 Tp57577_TGAC_v2_gene23585 Tp57577_TGAC_v2_gene12408 Tp57577_TGAC_v2_gene29901 Tp57577_TGAC_v2_gene32999 Tp57577_TGAC_v2_gene18729 Tp57577_TGAC_v2_gene12276 Tp57577_TGAC_v2_gene3963 Tp57577_TGAC_v2_gene2302 Tp57577_TGAC_v2_gene15181
Tp57577_TGAC_v2_gene27913 Tp57577_TGAC_v2_gene26463 Tp57577_TGAC_v2_gene9453 Tp57577_TGAC_v2_gene14479 Tp57577_TGAC_v2_gene14964 Tp57577_TGAC_v2_gene17691 Tp57577_TGAC_v2_gene27397 Tp57577_TGAC_v2_gene12616 Tp57577_TGAC_v2_gene15952 Tp57577_TGAC_v2_gene24794 Tp57577_TGAC_v2_gene30296 Tp57577_TGAC_v2_gene24453 Tp57577_TGAC_v2_gene35132 Tp57577_TGAC_v2_gene2730 Tp57577_TGAC_v2_gene14094 Tp57577_TGAC_v2_gene5673 Tp57577_TGAC_v2_gene28804 Tp57577_TGAC_v2_gene11366 Tp57577_TGAC_v2_gene19896 Tp57577_TGAC_v2_gene20744 Tp57577_TGAC_v2_gene27104 Tp57577_TGAC_v2_gene3560 Tp57577_TGAC_v2_gene9466 Tp57577_TGAC_v2_gene40269 Tp57577_TGAC_v2_gene16561
Tp57577_TGAC_v2_gene13706 Tp57577_TGAC_v2_gene10294 Tp57577_TGAC_v2_gene3570 Tp57577_TGAC_v2_gene36181 Tp57577_TGAC_v2_gene14591 Tp57577_TGAC_v2_gene7629 Tp57577_TGAC_v2_gene6311 Tp57577_TGAC_v2_gene26857 Tp57577_TGAC_v2_gene31667 Tp57577_TGAC_v2_gene24709 Tp57577_TGAC_v2_gene8607 Tp57577_TGAC_v2_gene8011 Tp57577_TGAC_v2_gene7291 Tp57577_TGAC_v2_gene28740 Tp57577_TGAC_v2_gene13326 Tp57577_TGAC_v2_gene25918 Tp57577_TGAC_v2_gene4598 Tp57577_TGAC_v2_gene31508 Tp57577_TGAC_v2_gene24190 Tp57577_TGAC_v2_gene38211 Tp57577_TGAC_v2_gene10543 Tp57577_TGAC_v2_gene10144 Tp57577_TGAC_v2_gene35478 Tp57577_TGAC_v2_gene32087 Tp57577_TGAC_v2_gene15467
Tp57577_TGAC_v2_gene8228 Tp57577_TGAC_v2_gene5463 Tp57577_TGAC_v2_gene12739 Tp57577_TGAC_v2_gene29183 Tp57577_TGAC_v2_gene13987 Tp57577_TGAC_v2_gene12466 Tp57577_TGAC_v2_gene31607 Tp57577_TGAC_v2_gene11781 Tp57577_TGAC_v2_gene2123 Tp57577_TGAC_v2_gene13756 Tp57577_TGAC_v2_gene2808 Tp57577_TGAC_v2_gene4218 Tp57577_TGAC_v2_gene15 Tp57577_TGAC_v2_gene12756 Tp57577_TGAC_v2_gene21415 Tp57577_TGAC_v2_gene5598 Tp57577_TGAC_v2_gene8653 Tp57577_TGAC_v2_gene39499 Tp57577_TGAC_v2_gene26341 Tp57577_TGAC_v2_gene35660 Tp57577_TGAC_v2_gene5902 Tp57577_TGAC_v2_gene28453 Tp57577_TGAC_v2_gene22818 Tp57577_TGAC_v2_gene343 Tp57577_TGAC_v2_gene26098
Tp57577_TGAC_v2_gene24283 Tp57577_TGAC_v2_gene6484 Tp57577_TGAC_v2_gene34105 Tp57577_TGAC_v2_gene16331 Tp57577_TGAC_v2_gene31367 Tp57577_TGAC_v2_gene28361 Tp57577_TGAC_v2_gene19326 Tp57577_TGAC_v2_gene36069 Tp57577_TGAC_v2_gene18223 Tp57577_TGAC_v2_gene4995 Tp57577_TGAC_v2_gene20558 Tp57577_TGAC_v2_gene17693 Tp57577_TGAC_v2_gene20641 Tp57577_TGAC_v2_gene25030 Tp57577_TGAC_v2_gene1090 Tp57577_TGAC_v2_gene11412 Tp57577_TGAC_v2_gene12645 Tp57577_TGAC_v2_gene21110 Tp57577_TGAC_v2_gene29389 Tp57577_TGAC_v2_gene32641 Tp57577_TGAC_v2_gene21546 Tp57577_TGAC_v2_gene358 Tp57577_TGAC_v2_gene18445 Tp57577_TGAC_v2_gene1428 Tp57577_TGAC_v2_gene23248
Tp57577_TGAC_v2_gene20330 Tp57577_TGAC_v2_gene37710 Tp57577_TGAC_v2_gene31807 Tp57577_TGAC_v2_gene17677 Tp57577_TGAC_v2_gene13831 Tp57577_TGAC_v2_gene18358 Tp57577_TGAC_v2_gene35452 Tp57577_TGAC_v2_gene33379 Tp57577_TGAC_v2_gene8647 Tp57577_TGAC_v2_gene6313 Tp57577_TGAC_v2_gene13749 Tp57577_TGAC_v2_gene27925 Tp57577_TGAC_v2_gene23615 Tp57577_TGAC_v2_gene15977 Tp57577_TGAC_v2_gene9571 Tp57577_TGAC_v2_gene30499 Tp57577_TGAC_v2_gene36207 Tp57577_TGAC_v2_gene8150 Tp57577_TGAC_v2_gene5303 Tp57577_TGAC_v2_gene35302 Tp57577_TGAC_v2_gene1223 Tp57577_TGAC_v2_gene39255 Tp57577_TGAC_v2_gene13014 Tp57577_TGAC_v2_gene29289 Tp57577_TGAC_v2_gene18838
Tp57577_TGAC_v2_gene17825 Tp57577_TGAC_v2_gene12883 Tp57577_TGAC_v2_gene26785 Tp57577_TGAC_v2_gene37070 Tp57577_TGAC_v2_gene12531 Tp57577_TGAC_v2_gene35331 Tp57577_TGAC_v2_gene22371 Tp57577_TGAC_v2_gene7108 Tp57577_TGAC_v2_gene30441 Tp57577_TGAC_v2_gene36355 Tp57577_TGAC_v2_gene23357 Tp57577_TGAC_v2_gene25887 Tp57577_TGAC_v2_gene36529 Tp57577_TGAC_v2_gene677 Tp57577_TGAC_v2_gene15068 Tp57577_TGAC_v2_gene10726 Tp57577_TGAC_v2_gene39214 Tp57577_TGAC_v2_gene28398 Tp57577_TGAC_v2_gene14790 Tp57577_TGAC_v2_gene26676 Tp57577_TGAC_v2_gene6013 Tp57577_TGAC_v2_gene10587 Tp57577_TGAC_v2_gene12800 Tp57577_TGAC_v2_gene38993 Tp57577_TGAC_v2_gene22612
Tp57577_TGAC_v2_gene16941 Tp57577_TGAC_v2_gene29025 Tp57577_TGAC_v2_gene2274 Tp57577_TGAC_v2_gene26923 Tp57577_TGAC_v2_gene23469 Tp57577_TGAC_v2_gene27473 Tp57577_TGAC_v2_gene37640 Tp57577_TGAC_v2_gene27074 Tp57577_TGAC_v2_gene30668 Tp57577_TGAC_v2_gene13793 Tp57577_TGAC_v2_gene18991 Tp57577_TGAC_v2_gene11515 Tp57577_TGAC_v2_gene24944 Tp57577_TGAC_v2_gene18725 Tp57577_TGAC_v2_gene2431 Tp57577_TGAC_v2_gene8662 Tp57577_TGAC_v2_gene25902 Tp57577_TGAC_v2_gene15196 Tp57577_TGAC_v2_gene24933 Tp57577_TGAC_v2_gene26721 Tp57577_TGAC_v2_gene17844 Tp57577_TGAC_v2_gene16876 Tp57577_TGAC_v2_gene38835 Tp57577_TGAC_v2_gene10981 Tp57577_TGAC_v2_gene5497
Tp57577_TGAC_v2_gene34270 Tp57577_TGAC_v2_gene21927 Tp57577_TGAC_v2_gene33864 Tp57577_TGAC_v2_gene30067 Tp57577_TGAC_v2_gene21042 Tp57577_TGAC_v2_gene26499 Tp57577_TGAC_v2_gene35002 Tp57577_TGAC_v2_gene5282 Tp57577_TGAC_v2_gene40157 Tp57577_TGAC_v2_gene29123 Tp57577_TGAC_v2_gene37657 Tp57577_TGAC_v2_gene21876 Tp57577_TGAC_v2_gene23120 Tp57577_TGAC_v2_gene35183 Tp57577_TGAC_v2_gene13135 Tp57577_TGAC_v2_gene3822 Tp57577_TGAC_v2_gene26520 Tp57577_TGAC_v2_gene16918 Tp57577_TGAC_v2_gene7826 Tp57577_TGAC_v2_gene2720 Tp57577_TGAC_v2_gene37461 Tp57577_TGAC_v2_gene27970 Tp57577_TGAC_v2_gene21576 Tp57577_TGAC_v2_gene35044 Tp57577_TGAC_v2_gene25049
Tp57577_TGAC_v2_gene27735 Tp57577_TGAC_v2_gene33286 Tp57577_TGAC_v2_gene4262 Tp57577_TGAC_v2_gene12642 Tp57577_TGAC_v2_gene259 Tp57577_TGAC_v2_gene10154 Tp57577_TGAC_v2_gene9655 Tp57577_TGAC_v2_gene7564 Tp57577_TGAC_v2_gene25099 Tp57577_TGAC_v2_gene25236 Tp57577_TGAC_v2_gene2672 Tp57577_TGAC_v2_gene16629 Tp57577_TGAC_v2_gene4944 Tp57577_TGAC_v2_gene15485 Tp57577_TGAC_v2_gene29537 Tp57577_TGAC_v2_gene13556 Tp57577_TGAC_v2_gene32092 Tp57577_TGAC_v2_gene11650 Tp57577_TGAC_v2_gene12153 Tp57577_TGAC_v2_gene34806 Tp57577_TGAC_v2_gene9710 Tp57577_TGAC_v2_gene18863 Tp57577_TGAC_v2_gene16658 Tp57577_TGAC_v2_gene4811 Tp57577_TGAC_v2_gene40604
Tp57577_TGAC_v2_gene18246 Tp57577_TGAC_v2_gene20259 Tp57577_TGAC_v2_gene3274 Tp57577_TGAC_v2_gene23449 Tp57577_TGAC_v2_gene26793 Tp57577_TGAC_v2_gene10859 Tp57577_TGAC_v2_gene21114 Tp57577_TGAC_v2_gene4198 Tp57577_TGAC_v2_gene33511 Tp57577_TGAC_v2_gene30235 Tp57577_TGAC_v2_gene34792 Tp57577_TGAC_v2_gene67 Tp57577_TGAC_v2_gene13475 Tp57577_TGAC_v2_gene15336 Tp57577_TGAC_v2_gene13109 Tp57577_TGAC_v2_gene3511 Tp57577_TGAC_v2_gene4828 Tp57577_TGAC_v2_gene22079 Tp57577_TGAC_v2_gene13407 Tp57577_TGAC_v2_gene33046 Tp57577_TGAC_v2_gene2742 Tp57577_TGAC_v2_gene27539 Tp57577_TGAC_v2_gene26549 Tp57577_TGAC_v2_gene21433 Tp57577_TGAC_v2_gene16312
Tp57577_TGAC_v2_gene15224 Tp57577_TGAC_v2_gene15847 Tp57577_TGAC_v2_gene24060 Tp57577_TGAC_v2_gene5567 Tp57577_TGAC_v2_gene23119 Tp57577_TGAC_v2_gene30793 Tp57577_TGAC_v2_gene22146 Tp57577_TGAC_v2_gene16956 Tp57577_TGAC_v2_gene2144 Tp57577_TGAC_v2_gene18062 Tp57577_TGAC_v2_gene29678 Tp57577_TGAC_v2_gene18068 Tp57577_TGAC_v2_gene38251 Tp57577_TGAC_v2_gene27949 Tp57577_TGAC_v2_gene1075 Tp57577_TGAC_v2_gene27587 Tp57577_TGAC_v2_gene25259 Tp57577_TGAC_v2_gene12489 Tp57577_TGAC_v2_gene16808 Tp57577_TGAC_v2_gene34566 Tp57577_TGAC_v2_gene33258 Tp57577_TGAC_v2_gene21452 Tp57577_TGAC_v2_gene24043 Tp57577_TGAC_v2_gene30583 Tp57577_TGAC_v2_gene9593
Tp57577_TGAC_v2_gene18584 Tp57577_TGAC_v2_gene15413 Tp57577_TGAC_v2_gene16265 Tp57577_TGAC_v2_gene1783 Tp57577_TGAC_v2_gene30837 Tp57577_TGAC_v2_gene38036 Tp57577_TGAC_v2_gene37917 Tp57577_TGAC_v2_gene18333 Tp57577_TGAC_v2_gene29166 Tp57577_TGAC_v2_gene39931 Tp57577_TGAC_v2_gene36506 Tp57577_TGAC_v2_gene26524 Tp57577_TGAC_v2_gene23876 Tp57577_TGAC_v2_gene38089 Tp57577_TGAC_v2_gene9834 Tp57577_TGAC_v2_gene39702 Tp57577_TGAC_v2_gene31673 Tp57577_TGAC_v2_gene7959 Tp57577_TGAC_v2_gene15750 Tp57577_TGAC_v2_gene11856 Tp57577_TGAC_v2_gene1827 Tp57577_TGAC_v2_gene1727 Tp57577_TGAC_v2_gene28982 Tp57577_TGAC_v2_gene28385 Tp57577_TGAC_v2_gene40036
Tp57577_TGAC_v2_gene35279 Tp57577_TGAC_v2_gene20556 Tp57577_TGAC_v2_gene14416 Tp57577_TGAC_v2_gene17478 Tp57577_TGAC_v2_gene9087 Tp57577_TGAC_v2_gene26593 Tp57577_TGAC_v2_gene886 Tp57577_TGAC_v2_gene31531 Tp57577_TGAC_v2_gene35503 Tp57577_TGAC_v2_gene28661 Tp57577_TGAC_v2_gene1209 Tp57577_TGAC_v2_gene21749 Tp57577_TGAC_v2_gene21923 Tp57577_TGAC_v2_gene40595 Tp57577_TGAC_v2_gene29079 Tp57577_TGAC_v2_gene17749 Tp57577_TGAC_v2_gene27175 Tp57577_TGAC_v2_gene25270 Tp57577_TGAC_v2_gene20167 Tp57577_TGAC_v2_gene4743 Tp57577_TGAC_v2_gene25160 Tp57577_TGAC_v2_gene22882 Tp57577_TGAC_v2_gene12517 Tp57577_TGAC_v2_gene25136 Tp57577_TGAC_v2_gene5114
Tp57577_TGAC_v2_gene12171 Tp57577_TGAC_v2_gene1936 Tp57577_TGAC_v2_gene29017 Tp57577_TGAC_v2_gene24116 Tp57577_TGAC_v2_gene19309 Tp57577_TGAC_v2_gene22421 Tp57577_TGAC_v2_gene38008 Tp57577_TGAC_v2_gene23550 Tp57577_TGAC_v2_gene9194 Tp57577_TGAC_v2_gene19835 Tp57577_TGAC_v2_gene5180 Tp57577_TGAC_v2_gene14325 Tp57577_TGAC_v2_gene30664 Tp57577_TGAC_v2_gene19825 Tp57577_TGAC_v2_gene27962 Tp57577_TGAC_v2_gene5953 Tp57577_TGAC_v2_gene4737 Tp57577_TGAC_v2_gene35112 Tp57577_TGAC_v2_gene20754 Tp57577_TGAC_v2_gene28234 Tp57577_TGAC_v2_gene7918 Tp57577_TGAC_v2_gene12988 Tp57577_TGAC_v2_gene8367 Tp57577_TGAC_v2_gene29164 Tp57577_TGAC_v2_gene6138
Tp57577_TGAC_v2_gene2541 Tp57577_TGAC_v2_gene9060 Tp57577_TGAC_v2_gene26801 Tp57577_TGAC_v2_gene4194 Tp57577_TGAC_v2_gene34732 Tp57577_TGAC_v2_gene6304 Tp57577_TGAC_v2_gene8966 Tp57577_TGAC_v2_gene5709 Tp57577_TGAC_v2_gene16884 Tp57577_TGAC_v2_gene29194 Tp57577_TGAC_v2_gene20727 Tp57577_TGAC_v2_gene20643 Tp57577_TGAC_v2_gene4776 Tp57577_TGAC_v2_gene19722 Tp57577_TGAC_v2_gene13702 Tp57577_TGAC_v2_gene22458 Tp57577_TGAC_v2_gene6838 Tp57577_TGAC_v2_gene40284 Tp57577_TGAC_v2_gene37918 Tp57577_TGAC_v2_gene39385 Tp57577_TGAC_v2_gene7575 Tp57577_TGAC_v2_gene38913 Tp57577_TGAC_v2_gene38723 Tp57577_TGAC_v2_gene18103 Tp57577_TGAC_v2_gene2875
Tp57577_TGAC_v2_gene32436 Tp57577_TGAC_v2_gene34702 Tp57577_TGAC_v2_gene18773 Tp57577_TGAC_v2_gene17872 Tp57577_TGAC_v2_gene18061 Tp57577_TGAC_v2_gene15638 Tp57577_TGAC_v2_gene14814 Tp57577_TGAC_v2_gene30276 Tp57577_TGAC_v2_gene2550 Tp57577_TGAC_v2_gene20057 Tp57577_TGAC_v2_gene30202 Tp57577_TGAC_v2_gene34814 Tp57577_TGAC_v2_gene19109 Tp57577_TGAC_v2_gene14642 Tp57577_TGAC_v2_gene32719 Tp57577_TGAC_v2_gene30752 Tp57577_TGAC_v2_gene7106 Tp57577_TGAC_v2_gene33609 Tp57577_TGAC_v2_gene35143 Tp57577_TGAC_v2_gene20204 Tp57577_TGAC_v2_gene13232 Tp57577_TGAC_v2_gene18660 Tp57577_TGAC_v2_gene24564 Tp57577_TGAC_v2_gene11552 Tp57577_TGAC_v2_gene17513
Tp57577_TGAC_v2_gene9962 Tp57577_TGAC_v2_gene11386 Tp57577_TGAC_v2_gene17708 Tp57577_TGAC_v2_gene18520 Tp57577_TGAC_v2_gene28107 Tp57577_TGAC_v2_gene1083 Tp57577_TGAC_v2_gene17663 Tp57577_TGAC_v2_gene35668 Tp57577_TGAC_v2_gene8556 Tp57577_TGAC_v2_gene36958 Tp57577_TGAC_v2_gene159 Tp57577_TGAC_v2_gene15116 Tp57577_TGAC_v2_gene26790 Tp57577_TGAC_v2_gene38737 Tp57577_TGAC_v2_gene17658 Tp57577_TGAC_v2_gene2063 Tp57577_TGAC_v2_gene18516 Tp57577_TGAC_v2_gene26004 Tp57577_TGAC_v2_gene8942 Tp57577_TGAC_v2_gene3939 Tp57577_TGAC_v2_gene34486 Tp57577_TGAC_v2_gene39703 Tp57577_TGAC_v2_gene7774 Tp57577_TGAC_v2_gene29073 Tp57577_TGAC_v2_gene9674
Tp57577_TGAC_v2_gene8956 Tp57577_TGAC_v2_gene13432 Tp57577_TGAC_v2_gene28139 Tp57577_TGAC_v2_gene10886 Tp57577_TGAC_v2_gene40440 Tp57577_TGAC_v2_gene3206 Tp57577_TGAC_v2_gene5286 Tp57577_TGAC_v2_gene7232 Tp57577_TGAC_v2_gene10723 Tp57577_TGAC_v2_gene5457 Tp57577_TGAC_v2_gene2276 Tp57577_TGAC_v2_gene8879 Tp57577_TGAC_v2_gene22231 Tp57577_TGAC_v2_gene38468 Tp57577_TGAC_v2_gene25627 Tp57577_TGAC_v2_gene21971 Tp57577_TGAC_v2_gene19359 Tp57577_TGAC_v2_gene28497 Tp57577_TGAC_v2_gene31442 Tp57577_TGAC_v2_gene17325 Tp57577_TGAC_v2_gene18304 Tp57577_TGAC_v2_gene7123 Tp57577_TGAC_v2_gene5006 Tp57577_TGAC_v2_gene3387 Tp57577_TGAC_v2_gene13272
Tp57577_TGAC_v2_gene32657 Tp57577_TGAC_v2_gene1848 Tp57577_TGAC_v2_gene14697 Tp57577_TGAC_v2_gene24916 Tp57577_TGAC_v2_gene29293 Tp57577_TGAC_v2_gene35461 Tp57577_TGAC_v2_gene20082 Tp57577_TGAC_v2_gene33451 Tp57577_TGAC_v2_gene6967 Tp57577_TGAC_v2_gene8740 Tp57577_TGAC_v2_gene30103 Tp57577_TGAC_v2_gene39604 Tp57577_TGAC_v2_gene1170 Tp57577_TGAC_v2_gene36777 Tp57577_TGAC_v2_gene30671 Tp57577_TGAC_v2_gene19285
